MapMan bin: RNA processing > organelle machinery > RNA modification > C-to-U RNA editing > PPR-type RNA editing factor activities > RNA editing factor (MEF7)
Species: Fragaria vesca
Database: MapMan bin assignment (PLAZA 5.0)
Identifier: 16.11.3.3.4.5
Parent bin: RNA processing > organelle machinery > RNA modification > C-to-U RNA editing > PPR-type RNA editing factor activities

Genes assigned to this bin (1):
- FvH4_6g40670
